Entner-Doudoroff pathway in Pseudoroseicyclus tamaricis

Class: Carbohydrate metabolism. Proteins placed by automatic annotation (unreviewed entries).

Member: phosphogluconate dehydratase (EC 4.2.1.12). Genes: edd (GZA08_07820, A0A6B2JXA2)
  6-phospho-D-gluconate = 2-dehydro-3-deoxy-6-phospho-D-gluconate + H2O [RHEA:17277]
